A KEGG organism pathway
Organism: Gemmobacter fulvus (Prokaryotes > Bacteria > Alphaproteobacteria > Gemmobacter)
Genes are placed on KEGG's reference pathway by orthology. The organism may not use every step.

## Interactions and regulation (reference wiring, genes placed by orthology)
  KM031_19705 [crp] induces expression of KM031_13185 [zur].

## Genes
  hfq (KM031_00855): RNA chaperone Hfq [K03666]
  KM031_04370: anthranilate synthase component I [K01657; EC 4.1.3.27]
  KM031_14465: aminodeoxychorismate/anthranilate synthase component II [K01658; EC 4.1.3.27]
  KM031_00060: 3-deoxy-7-phosphoheptulonate synthase class II [K01626; EC 2.5.1.54]
  KM031_04085: PhzF family phenazine biosynthesis protein [K06998; EC 5.3.3.17]
  KM031_10515: response regulator [K07667]
  KM031_12210: autoinducer binding domain-containing protein [K07782]
  KM031_21465: autoinducer binding domain-containing protein [K07782]
  KM031_08735: ABC transporter substrate-binding protein [K02055]
  KM031_14665: ABC transporter substrate-binding protein [K02055]
  KM031_15895: ABC transporter substrate-binding protein [K02055]
  KM031_16030: ABC transporter substrate-binding protein [K02055]
  KM031_16475: extracellular solute-binding protein [K02055]
  KM031_17170: ABC transporter substrate-binding protein [K02055]
  KM031_17795: ABC transporter substrate-binding protein [K02055]
  KM031_18005: ABC transporter substrate-binding protein [K02055]
  KM031_08725: ABC transporter permease [K02053]
  KM031_14675: ABC transporter permease [K02053]
  KM031_15880: ABC transporter permease [K02053]
  KM031_16040: ABC transporter permease [K02053]
  KM031_16490: ABC transporter permease [K02053]
  KM031_17160: ABC transporter permease [K02053]
  KM031_17800: ABC transporter permease [K02053]
  KM031_17995: ABC transporter permease [K02053]
  KM031_08730: ABC transporter permease [K02054]
  KM031_14670: ABC transporter permease subunit [K02054]
  KM031_15885: ABC transporter permease [K02054]
  KM031_16035: ABC transporter permease [K02054]
  KM031_16485: sugar ABC transporter permease [K02054]
  KM031_17165: ABC transporter permease [K02054]
  KM031_17805: ABC transporter permease [K02054]
  KM031_18000: ABC transporter permease [K02054]
  KM031_08740: ABC transporter ATP-binding protein [K02052]
  KM031_14680: ABC transporter ATP-binding protein [K02052]
  KM031_15890: ABC transporter ATP-binding protein [K02052]
  KM031_16025: ABC transporter ATP-binding protein [K02052]
  KM031_16480: ABC transporter ATP-binding protein [K02052]
  KM031_17175: ABC transporter ATP-binding protein [K02052]
  KM031_17810: ABC transporter ATP-binding protein [K02052]
  KM031_17990: ABC transporter ATP-binding protein [K02052]
  KM031_00045: ABC transporter substrate-binding protein [K01999]
  KM031_07460: ABC transporter substrate-binding protein [K01999]
  KM031_07495: ABC transporter substrate-binding protein [K01999]
  KM031_10935: ABC transporter substrate-binding protein [K01999]
  KM031_11440: ABC transporter substrate-binding protein [K01999]
  KM031_12570: ABC transporter substrate-binding protein [K01999]
  KM031_15750: ABC transporter substrate-binding protein [K01999]
  KM031_16695: ABC transporter substrate-binding protein [K01999]
  KM031_16890: ABC transporter substrate-binding protein [K01999]
  KM031_17455: ABC transporter substrate-binding protein [K01999]
  KM031_19200: ABC transporter substrate-binding protein [K01999]
  KM031_00030: branched-chain amino acid ABC transporter permease [K01997]
  KM031_07450: branched-chain amino acid ABC transporter permease [K01997]
  KM031_07505: branched-chain amino acid ABC transporter permease [K01997]
  KM031_10930: branched-chain amino acid ABC transporter permease [K01997]
  KM031_11430: branched-chain amino acid ABC transporter permease [K01997]
  KM031_12575: branched-chain amino acid ABC transporter permease [K01997]
  KM031_15740: branched-chain amino acid ABC transporter permease [K01997]
  KM031_16700: branched-chain amino acid ABC transporter permease [K01997]
  KM031_16885: branched-chain amino acid ABC transporter permease [K01997]
  KM031_17460: branched-chain amino acid ABC transporter permease [K01997]
  KM031_00025: branched-chain amino acid ABC transporter permease [K01998]
  KM031_07455: branched-chain amino acid ABC transporter permease [K01998]
  KM031_07500: branched-chain amino acid ABC transporter permease [K01998]
  KM031_10925: branched-chain amino acid ABC transporter permease [K01998]
  KM031_11435: branched-chain amino acid ABC transporter permease [K01998]
  KM031_12580: branched-chain amino acid ABC transporter permease [K01998]
  KM031_15735: branched-chain amino acid ABC transporter permease [K01998]
  KM031_16705: branched-chain amino acid ABC transporter permease [K01998]
  KM031_16880: branched-chain amino acid ABC transporter permease [K01998]
  KM031_17465: branched-chain amino acid ABC transporter permease [K01998]
  KM031_00040: ABC transporter ATP-binding protein [K01995]
  KM031_07445: ABC transporter ATP-binding protein [K01995]
  KM031_07515: ATP-binding cassette domain-containing protein [K01995]
  KM031_10920: ABC transporter ATP-binding protein [K01995]
  KM031_11425: ABC transporter ATP-binding protein [K01995]
  KM031_12585: ABC transporter ATP-binding protein [K01995]
  KM031_15755: ABC transporter ATP-binding protein [K01995]
  KM031_16710: ABC transporter ATP-binding protein [K01995]
  KM031_16875: ATP-binding cassette domain-containing protein [K01995]
  KM031_17470: ABC transporter ATP-binding protein [K01995]
  KM031_00035: ABC transporter ATP-binding protein [K01996]
  KM031_07465: ABC transporter ATP-binding protein [K01996]
  KM031_07510: ABC transporter ATP-binding protein [K01996]
  KM031_10915: ABC transporter ATP-binding protein [K01996]
  KM031_11445: ABC transporter ATP-binding protein [K01996]
  KM031_12590: ABC transporter ATP-binding protein [K01996]
  KM031_15745: ABC transporter ATP-binding protein [K01996]
  KM031_16715: ABC transporter ATP-binding protein [K01996]
  KM031_16870: ABC transporter ATP-binding protein [K01996]
  KM031_17475: ABC transporter ATP-binding protein [K01996]
  KM031_11415: long-chain fatty acid--CoA ligase [K01897; EC 6.2.1.3]
  KM031_19705: Crp/Fnr family transcriptional regulator [K10914]
  KM031_13185: transcriptional repressor [K09823]
  ribA (KM031_08575): GTP cyclohydrolase II [K01497; EC 3.5.4.25]
  ribD (KM031_04600): bifunctional diaminohydroxyphosphoribosylaminopyrimidine deaminase/5-amino-6-(5-phosphoribosylamino)uracil reductase RibD [K11752; EC 3.5.4.26, 1.1.1.193]
  KM031_15090: DMT family transporter [K09936]
  KM031_18315: DMT family transporter [K09936]
  KM031_18735: ABC transporter ATP-binding protein [K15583]
  KM031_18740: ABC transporter ATP-binding protein [K10823]
  KM031_00395: peptide ABC transporter substrate-binding protein [K02035]
  KM031_00940: extracellular solute-binding protein [K02035]
  KM031_02620: ABC transporter substrate-binding protein [K02035]
  KM031_04430: ABC transporter substrate-binding protein [K02035]
  KM031_06905: ABC transporter substrate-binding protein [K02035]
  KM031_10350: ABC transporter substrate-binding protein [K02035]
  KM031_10400: ABC transporter substrate-binding protein [K02035]
  KM031_11380: ABC transporter substrate-binding protein [K02035]
  KM031_18990: ABC transporter substrate-binding protein [K02035]
  KM031_19380: peptide ABC transporter substrate-binding protein [K02035]
  KM031_19515: ABC transporter substrate-binding protein [K02035]
  KM031_19760: ABC transporter substrate-binding protein [K02035]
  KM031_00390: ABC transporter permease [K02033]
  KM031_02625: ABC transporter permease [K02033]
  KM031_04425: ABC transporter permease [K02033]
  KM031_10355: ABC transporter permease [K02033]
  KM031_10395: ABC transporter permease [K02033]
  KM031_11385: ABC transporter permease [K02033]
  KM031_18725: ABC transporter permease [K02033]
  KM031_18960: ABC transporter permease [K02033]
  KM031_19375: ABC transporter permease [K02033]
  KM031_19520: ABC transporter permease [K02033]
  KM031_19765: ABC transporter permease [K02033]
  KM031_00385: ABC transporter permease [K02034]
  KM031_02630: ABC transporter permease [K02034]
  KM031_04420: ABC transporter permease [K02034]
  KM031_10360: ABC transporter permease [K02034]
  KM031_10390: ABC transporter permease [K02034]
  KM031_11390: ABC transporter permease [K02034]
  KM031_18730: ABC transporter permease [K02034]
  KM031_18965: ABC transporter permease [K02034]
  KM031_19370: ABC transporter permease [K02034]
  KM031_19525: ABC transporter permease subunit [K02034]
  KM031_19770: ABC transporter permease [K02034]
  KM031_02635: ABC transporter ATP-binding protein [K02031]
  KM031_04415: ABC transporter ATP-binding protein [K02031]
  KM031_10365: ABC transporter ATP-binding protein [K02031]
  KM031_10385: ABC transporter ATP-binding protein [K02031]
  KM031_11395: ABC transporter ATP-binding protein [K02031]
  KM031_18970: ABC transporter ATP-binding protein [K02031]
  KM031_19385: ABC transporter ATP-binding protein [K02031]
  KM031_19530: ATP-binding cassette domain-containing protein [K02031]
  KM031_19785: ABC transporter ATP-binding protein [K02031]
  KM031_10370: ABC transporter ATP-binding protein [K02032]
  KM031_11400: ABC transporter ATP-binding protein [K02032]
  KM031_19790: ATP-binding cassette domain-containing protein [K02032]
  yidC (KM031_12295): membrane protein insertase YidC [K03217]
  secE (KM031_11990): preprotein translocase subunit SecE [K03073]
  secG (KM031_04070): preprotein translocase subunit SecG [K03075]
  secY (KM031_12180): preprotein translocase subunit SecY [K03076]
  yajC (KM031_02340): preprotein translocase subunit YajC [K03210]
  secA (KM031_08635): preprotein translocase subunit SecA [K03070; EC 7.4.2.8]
  ftsY (KM031_15690): signal recognition particle-docking protein FtsY [K03110]
  secB (KM031_09240): protein-export chaperone SecB [K03071]
  ffh (KM031_06500): signal recognition particle protein [K03106; EC 3.6.5.4]

This pathway is Quorum sensing - Gemmobacter fulvus.
KEGG pathway gfu02024
Class: Cellular Processes > Cellular community - prokaryotes
